Organism: Actinoalloteichus hoggarensis. Proteins placed by automatic annotation (unreviewed entries).

Sub-pathway: L-ectoine from L-aspartate 4-semialdehyde
Step 1 of 3: diaminobutyrate--2-oxoglutarate transaminase (EC 2.6.1.76). Genes: ectB (AHOG_01790, A0A221VWV3)
  L-2,4-diaminobutanoate + 2-oxoglutarate = L-aspartate 4-semialdehyde + L-glutamate [RHEA:11160]
Step 2 of 3: diaminobutyrate acetyltransferase (EC 2.3.1.178). Genes: ectA (AHOG_01785, A0A221VXN9)
  L-2,4-diaminobutanoate + acetyl-CoA = (2S)-4-acetamido-2-aminobutanoate + CoA + H(+) [RHEA:16901]
Step 3 of 3: ectoine synthase (EC 4.2.1.108). Genes: ectC1 (AHOG_01795, A0A221VWY7), ectC2 (AHOG_06640, A0A221VZN1)
  (2S)-4-acetamido-2-aminobutanoate = L-ectoine + H2O [RHEA:17281]

Pathway: ectoine biosynthesis (amine and polyamine biosynthesis) in Actinoalloteichus hoggarensis.
